Pyrimidine biosynthesis in cyanobacterium endosymbiont of Braarudosphaera bigelowii

Genome GCF_020885515.1 (Cyanobacteriota); 8 of 10 orthologous groups present.

- PyrB, Asparta (COG0540; Hte carbamoyltransferase, catalytic subunit): LPC16_RS01090 (WP_229637429.1, 328 aa)
- AllB, Dihydroorotase (COG0044; EC 3.5.2.3): LPC16_RS02225 (WP_229637572.1, 422 aa)
- PyrD, Dihydroorotate dehydrogenase (COG0167; EC 1.3.5.2): LPC16_RS01190 (WP_229637438.1, 379 aa)
- PyrF, Orotidine-5'-phosphate decarboxylase (COG0284; EC 4.1.1.23): LPC16_RS01315 (WP_229637458.1, 232 aa)
- Adk, Adenylate kinase (COG0563; EC 2.7.4.3): LPC16_RS00435 (WP_040054590.1, 193 aa)
- PyrH, Uridylate kinase (COG0528; EC 2.7.4.22): LPC16_RS02355 (WP_040055093.1, 240 aa)
- Ndk, Nucleoside diphosphate kinase (COG0105; EC 2.7.4.6): LPC16_RS01365 (WP_229637464.1, 149 aa)
- PyrG, CTP synthase (UTP-ammonia lyase) (COG0504; EC 6.3.4.2): LPC16_RS01835 (WP_040055191.1, 540 aa)
Not found in this genome: PyrC (COG0418), PyrE (COG0461)
